# Glycolysis / Gluconeogenesis - Oscillibacter hominis
KEGG pathway ohi00010
Organism: Oscillibacter hominis (Prokaryotes > Bacteria > Clostridia > Oscillibacter)
Projected from a reference pathway through KEGG orthologs, so not all of it need apply to this organism.
Only part of this genome's gene assignments is listed here.
Class: Metabolism > Carbohydrate metabolism

Glycolysis is the process of converting glucose into pyruvate and generating small amounts of ATP (energy) and NADH (reducing power). It is a central pathway that produces important precursor metabolites: six-carbon compounds of glucose-6P and fructose-6P and three-carbon compounds of glycerone-P, glyceraldehyde-3P, glycerate-3P, phosphoenolpyruvate, and pyruvate. Acetyl-CoA, another important precursor metabolite, is produced by oxidative decarboxylation of pyruvate. When the enzyme genes of this pathway are examined in completely sequenced genomes, the reaction steps of three-carbon compounds from glycerone-P to pyruvate form a conserved core module, which is found in almost all organisms and which sometimes contains operon structures in bacterial genomes. Gluconeogenesis is a synthesis pathway of glucose from noncarbohydrate precursors. It is essentially a reversal of glycolysis with minor variations of alternative paths.

Glycolysis, core module involving three-carbon compounds (module M00002, partly present):
1) Glycerone phosphate <=> D-Glyceraldehyde 3-phosphate. D-Glyceraldehyde 3-phosphate <=> Glycerone phosphate (R01015, EC 5.3.1.1). Catalysed by triosephosphate isomerase (TIM): H8790_11095.
2) D-Glyceraldehyde 3-phosphate <=> 3-Phospho-D-glyceroyl phosphate. D-Glyceraldehyde 3-phosphate + Orthophosphate + NAD+ <=> 3-Phospho-D-glyceroyl phosphate + NADH + H+ (R01061, EC 1.2.1.12). Catalysed by glyceraldehyde 3-phosphate dehydrogenase (phosphorylating): gap (H8790_11800), gap (H8790_13770).
3) 3-Phospho-D-glyceroyl phosphate <=> 3-Phospho-D-glycerate. Reaction R01512.
4) 3-Phospho-D-glycerate <=> 2-Phospho-D-glycerate. 2-Phospho-D-glycerate <=> 3-Phospho-D-glycerate (R01518, EC 5.4.2.12). Catalysed by 2,3-bisphosphoglycerate-independent phosphoglycerate mutase: apgM (H8790_05510).
5) 2-Phospho-D-glycerate <=> Phosphoenolpyruvate. Reaction R00658.
6) Phosphoenolpyruvate => Pyruvate. ATP + Pyruvate <=> ADP + Phosphoenolpyruvate (R00200, EC 2.7.1.40). Catalysed by pyruvate kinase: pyk (H8790_09080).

Further reactions:
* D-Fructose 1,6-bisphosphate <=> Glycerone phosphate + D-Glyceraldehyde 3-phosphate (R01068, EC 4.1.2.13). Catalysed by fructose-bisphosphate aldolase, class II: fba (H8790_06175).
* Pyruvate <=> Acetyl-CoA. 2 Reduced ferredoxin + Acetyl-CoA + CO2 + 2 H+ <=> 2 Oxidized ferredoxin + Pyruvate + CoA (R01196, EC 1.2.7.1). Catalysed by pyruvate ferredoxin oxidoreductase alpha subunit: porA (H8790_09380); 2-oxoisovalerate/pyruvate ferredoxin oxidoreductase gamma subunit: H8790_09390; pyruvate-ferredoxin/flavodoxin oxidoreductase: nifJ (H8790_12860).
* Enzyme N6-(dihydrolipoyl)lysine <=> Enzyme N6-(lipoyl)lysine. Enzyme N6-(dihydrolipoyl)lysine + NAD+ <=> Enzyme N6-(lipoyl)lysine + NADH + H+ (R07618, EC 1.8.1.4). Catalysed by dihydrolipoyl dehydrogenase: lpdA (H8790_00985).

Modules complete in this genome:
* Pyruvate oxidation, pyruvate => acetyl-CoA (M00307)
